EIF3CL: predicted functional interactions
Reactome functional interaction network. Organism: Homo sapiens.

- EIF3CL has a predicted functional interaction (classifier score) with ABCE1 (0.89), DDX3X (0.88), EIF1 (0.93), EIF1AX (0.92), EIF1AY (0.91), EIF1B (0.92), EIF2S2 (0.90), EIF2S3 (0.90), EIF3A (1.00), EIF3B (1.00), EIF3C (0.97), EIF3D (0.99), EIF3E (0.99), EIF3F (1.00), EIF3G (1.00), EIF3H (1.00), EIF3I (1.00), EIF3J (0.93), EIF3K (1.00), EIF3L (0.99), EIF3M (0.99), EIF4A2 (0.90), EIF5 (0.96), EIF5B (0.93), GSPT1 (0.89), LARP1 (0.90), MRPS12 (0.89), RPL23A (0.89), RPS11 (0.89), RPS18 (0.94), RPS2 (0.89), RPS20 (0.96), RPS23 (0.96), RPS24 (0.93), RPS26 (0.96), RPS27 (0.93), RPS3 (0.89), RPS3A (0.96), RPS4X (0.89), RPS5 (0.89), RPS6 (0.89).